EMBL GEMs Thiothrix eikelboomii ATCC 49788: Murein Biosynthesis
Organism: Thiothrix eikelboomii ATCC 49788
11 reactions and 10 genes.
The model file names no subsystems; reactions are grouped by the subsystem or pathway that their identifiers have in BiGG, VMH, KEGG or MetaCyc, so a group may be only a fragment of its pathway.

1. Murein D,D-carboxypeptidase (murein5p3p) (periplasm) (MDDCP5pp), EC 3.4.16.4
   H2O + Two linked disacharide pentapeptide and tripeptide murein units (uncrosslinked, middle of chain) → D-Alanine + Two linked disacharide tetrapeptide and tripeptide murein units (uncrosslinked, middle of chain)  (periplasm)
   Genes: WP_078920536.1 or WP_078921031.1 or WP_078923357.1

2. Murein polymerizing transglycosylase (MPTG)
   2 Undecaprenyl-diphospho-N-acetylmuramoyl-(N-acetylglucosamine)-L-ala-D-glu-meso-2,6-diaminopimeloyl-D-ala-D-ala [cytosol] → 2 H+ [cytosol] + 2 Undecaprenyl diphosphate [cytosol] + Two linked disacharide pentapeptide murein units (uncrosslinked, middle of chain) [periplasm]
   Genes: WP_078920724.1 or WP_078922310.1 or WP_078923346.1 or WP_078924019.1 or (WP_078921894.1 and WP_078922310.1) or (WP_078921894.1 and WP_078923346.1) or (WP_078921894.1 and WP_078924019.1)

3. Murein crosslinking transpeptidase 1A:(A2pm->D-ala) (periplasm) (MCTP1App)
   Two linked disacharide pentapeptide murein units (uncrosslinked, middle of chain) → D-Alanine + Two disacharide linked murein units, pentapeptide crosslinked tetrapeptide (A2pm->D-ala) (middle of chain)  (periplasm)
   Genes: WP_078920724.1 or WP_078921034.1 or WP_078922310.1 or WP_078924019.1

4. Murein D,D-carboxypeptidase (murein5px4p) (periplasm) (MDDCP1pp), EC 3.4.16.4
   H2O + Two disacharide linked murein units, pentapeptide crosslinked tetrapeptide (A2pm->D-ala) (middle of chain) → D-Alanine + Two disacharide linked murein units, tetrapeptide corsslinked tetrapeptide (A2pm->D-ala) (middle of chain)  (periplasm)
   Genes: WP_078920536.1 or WP_078921031.1 or WP_078923357.1

5. Murein crosslinking transpeptidase 1B:(A2pm->A2pm) (periplasm) (MCTP1Bpp)
   Two linked disacharide pentapeptide murein units (uncrosslinked, middle of chain) → D-Alanyl-D-alanine + Two disacharide linked murein units, pentapeptide corsslinked tripeptide (A2pm->A2pm) (middle of chain)  (periplasm)
   Genes: WP_078922310.1 or WP_078924019.1

6. Murein L,D-carboxypeptidase (murein5px3p) (periplasm) (MLDCP3App), EC 3.4.17.13
   H2O + Two disacharide linked murein units, pentapeptide corsslinked tripeptide (A2pm->A2pm) (middle of chain) → D-Alanyl-D-alanine + Two disacharide linked murein units, tripeptide crosslinked tripeptide (A2pm->A2pm) (middle of chain)  (periplasm)

7. Murein D,D-carboxypeptidase (murein5p5p) (periplasm) (MDDCP3pp), EC 3.4.16.4
   H2O + Two linked disacharide pentapeptide murein units (uncrosslinked, middle of chain) → D-Alanine + Two linked disacharide pentapeptide and tetrapeptide murein units (uncrosslinked, middle of chain)  (periplasm)
   Genes: WP_078920536.1 or WP_078921031.1 or WP_078923357.1

8. Murein D,D-carboxypeptidase (murein5p4p) (periplasm) (MDDCP4pp), EC 3.4.16.4
   H2O + Two linked disacharide pentapeptide and tetrapeptide murein units (uncrosslinked, middle of chain) → D-Alanine + Two linked disacharide tetrapeptide murein units (uncrosslinked, middle of chain)  (periplasm)
   Genes: WP_078920536.1 or WP_078921031.1 or WP_078923357.1

9. Murein polymerizing transglycosylase 2 (three linked units) (MPTG2)
   Undecaprenyl-diphospho-N-acetylmuramoyl-(N-acetylglucosamine)-L-ala-D-glu-meso-2,6-diaminopimeloyl-D-ala-D-ala [cytosol] + Two linked disacharide pentapeptide murein units (uncrosslinked, middle of chain) [periplasm] → H+ [cytosol] + Undecaprenyl diphosphate [cytosol] + Three linked disacharide pentapeptide murein units (uncrosslinked, middle of chain) [periplasm]
   Genes: WP_078922310.1 or WP_078923346.1 or WP_078923721.1 or WP_078924019.1 or (WP_078921894.1 and WP_078922310.1) or (WP_078921894.1 and WP_078923346.1) or (WP_078921894.1 and WP_078924019.1)

10. Murein crosslinking transpeptidase 1A:(A2pm->D-ala) (periplasm) (MCTP2App)
   Three linked disacharide pentapeptide murein units (uncrosslinked, middle of chain) → 2 D-Alanine + Three disacharide linked murein units (pentapeptide crosslinked tetrapeptide (A2pm->D-ala) tetrapeptide corsslinked tetrapeptide (A2pm->D-ala)) (middle of chain)  (periplasm)
   Genes: WP_078920724.1 or WP_078921034.1 or WP_078922310.1 or WP_078924019.1

11. Murein D,D-carboxypeptidase (murein5px4px4p) (periplasm) (MDDCP2pp), EC 3.4.16.4
   H2O + Three disacharide linked murein units (pentapeptide crosslinked tetrapeptide (A2pm->D-ala) tetrapeptide corsslinked tetrapeptide (A2pm->D-ala)) (middle of chain) → D-Alanine + Three disacharide linked murein units (tetrapeptide crosslinked tetrapeptide (A2pm->D-ala) & tetrapeptide corsslinked tetrapeptide (A2pm->D-ala)) (middle of chain)  (periplasm)
   Genes: WP_078920536.1 or WP_078921031.1 or WP_078923357.1